Organism: Aegilops tauschii
Source: MapMan bin assignment (PLAZA 5.0)

Subgroup 1 (44):
AET2Gv20677100, AET6Gv20987000, AET0Gv20037200, AET7Gv21080000, AET2Gv21073200, AET2Gv21070800, AET1Gv20035300, AET2Gv20257900, AET2Gv21159300, AET2Gv21173600, AET2Gv21172600, AET3Gv20161300, AET1Gv20030700, AET2Gv21109300, AET2Gv20445800, AET2Gv21071100, AET1Gv20792900, AET3Gv20737400, AET2Gv20446300, AET1Gv20227700, AET2Gv21175300, AET2Gv21074200, AET2Gv20826200, AET4Gv20055500, AET2Gv20677300,
AET7Gv20383500, AET2Gv21178900, AET5Gv20847800, AET0Gv20162700, AET3Gv20896500, AET2Gv20446200, AET2Gv21177800, AET0Gv20036600, AET2Gv21073800, AET2Gv20052500, AET1Gv20763400, AET5Gv20808600, AET4Gv20055600, AET7Gv20937100, AET3Gv20738000, AET2Gv21174300, AET2Gv20085000, AET0Gv20003600, AET1Gv20275300

Subgroup 2 (36):
AET1Gv20035800, AET1Gv20861700, AET1Gv20861900, AET1Gv20877100, AET1Gv20891600, AET2Gv20257900, AET2Gv20444200, AET2Gv20677100, AET2Gv20948500, AET2Gv20948600, AET2Gv21107100, AET3Gv20596900, AET3Gv20598300, AET3Gv20896500, AET3Gv21106400, AET4Gv20270900, AET4Gv20271600, AET5Gv20367300, AET5Gv20508800, AET6Gv20714500, AET6Gv20973700, AET6Gv20974300, AET6Gv21001400, AET7Gv20241900, AET7Gv20319900,
AET7Gv20320700, AET7Gv20320800, AET7Gv20322300, AET7Gv20571500, AET7Gv20867400, AET7Gv20912000, AET7Gv20947900, AET7Gv21080000, AET7Gv21310200, AET7Gv21310400, AET7Gv21312300

MapMan bin: Protein modification > phosphorylation > TKL protein kinase superfamily > G-Lectin protein kinase families
Identifier: 18.4.1.24
Parent bin: Protein modification > phosphorylation > TKL protein kinase superfamily
Child terms with annotated genes: Protein modification > phosphorylation > TKL protein kinase superfamily > G-Lectin protein kinase families > protein kinase (SD-1) (44); Protein modification > phosphorylation > TKL protein kinase superfamily > G-Lectin protein kinase families > protein kinase (SD-2) (36)
